Acetyl-CoA biosynthesis in Nitrosomonas communis

Class: Metabolic intermediate biosynthesis. Proteins placed by automatic annotation (unreviewed entries).

Sub-pathway: acetyl-CoA from acetate
Step 1 of 2: acetate kinase (EC 2.7.2.1). Genes: ackA (AAW31_09390, A0A0F7KGQ3), ackA (SAMN05421863_1001103, A0A1I4IYK3)
  acetate + ATP = acetyl phosphate + ADP [RHEA:11352]
